MapMan bin: Amino acid metabolism > amino acid degradation > cysteine > mercaptopyruvate sulfurtransferase
Species: Oryza sativa Japonica Group
Database: MapMan bin assignment (MapMan store resource 541)
Identifier: 4.6.6.1
Parent bin: Amino acid metabolism > amino acid degradation > cysteine

Genes assigned to this bin (2):
- LOC4328418 (thiosulfate/3-mercaptopyruvate sulfurtransferase 1, mitochondrial)
- LOC4352752 (thiosulfate/3-mercaptopyruvate sulfurtransferase 2)
